Pathway: Benzoate degradation - Sphingobacterium spiritivorum
KEGG pathway sspi00362
Organism: Sphingobacterium spiritivorum (Prokaryotes > Bacteria > Bacteroidota > Sphingobacterium)
The steps and any description are KEGG's general ones. This genome's genes are matched to them by orthology.
Class: Metabolism > Xenobiotics biodegradation and metabolism

## Reactions
* Cyclohexane-1-carboxylate => trans-4-Hydroxycyclohexanecarboxylate. Cyclohexane-1-carboxylate + 2 Reduced ferredoxin + Oxygen + 2 H+ <=> trans-4-Hydroxycyclohexanecarboxylate + 2 Oxidized ferredoxin + H2O (R13327, EC 1.14.15.40). Catalysed by ferredoxin, 2Fe-2S: I6J01_01825.
* 3-Oxoadipyl-CoA => Succinyl-CoA + Acetyl-CoA. Succinyl-CoA + Acetyl-CoA <=> CoA + 3-Oxoadipyl-CoA (R00829, EC 2.3.1.16). Catalysed by acetyl-CoA acyltransferase: I6J01_06485.
* 3-Hydroxypimeloyl-CoA => 3-Oxopimeloyl-CoA. 3-Hydroxypimeloyl-CoA + NAD+ <=> 3-Oxopimeloyl-CoA + NADH + H+ (R05305, EC 1.1.1.35). Catalysed by 3-hydroxyacyl-CoA dehydrogenase / enoyl-CoA hydratase / 3-hydroxybutyryl-CoA epimerase: I6J01_17525; 3-hydroxyacyl-CoA dehydrogenase: I6J01_06490.
* 3-Oxopimeloyl-CoA => Glutaryl-CoA. 3-Oxopimeloyl-CoA + CoA <=> Glutaryl-CoA + Acetyl-CoA (R05586, EC 2.3.1.16). Catalysed by acetyl-CoA acyltransferase: I6J01_06485.
* Glutaryl-CoA => Crotonoyl-CoA. Glutaryl-CoA + Electron-transferring flavoprotein <=> Crotonoyl-CoA + Reduced electron-transferring flavoprotein + CO2 (R02488, EC 1.3.8.6). Catalysed by glutaryl-CoA dehydrogenase: I6J01_03240, I6J01_06190.
* Crotonoyl-CoA => (S)-3-Hydroxybutanoyl-CoA. (S)-3-Hydroxybutanoyl-CoA <=> Crotonoyl-CoA + H2O (R03026, EC 4.2.1.17). Catalysed by 3-hydroxyacyl-CoA dehydrogenase / enoyl-CoA hydratase / 3-hydroxybutyryl-CoA epimerase: I6J01_17525.
* Acetoacetyl-CoA => Acetyl-CoA. 2 Acetyl-CoA <=> CoA + Acetoacetyl-CoA (R00238, EC 2.3.1.16, 2.3.1.9). Catalysed by acetyl-CoA C-acetyltransferase: I6J01_17535; acetyl-CoA acyltransferase: I6J01_06485.
